Organism: Rattus norvegicus (translated from human by orthology)

Regulation collected from pathway and interaction resources:
- Binding partners, no direction known: Fra10ac1 [HPRD, SPIKE; PMID 16169070]; Hexd [HPRD, SPIKE; PMID 16169070]

Target: Adprs
Identifier: B0K017